L-alanine degradation via transaminase pathway in Hermanssonia centrifuga

Class: Amino-acid degradation. Proteins placed by automatic annotation (unreviewed entries).

Other members. Genes: PHLCEN_2v11993 (A0A2R6NIC4), EW026_g782 (A0A4S4KUM5)
